Pathway: Pentose phosphate pathway - Flavobacterium cupriresistens
KEGG pathway fcg00030
Organism: Flavobacterium cupriresistens (Prokaryotes > Bacteria > Bacteroidota > Flavobacterium)
The steps and any description are KEGG's general ones. This genome's genes are matched to them by orthology.
Class: Metabolism > Carbohydrate metabolism

The pentose phosphate pathway is a process of glucose turnover that produces NADPH as reducing equivalents and pentoses as essential parts of nucleotides. There are two different phases in the pathway. One is irreversible oxidative phase in which glucose-6P is converted to ribulose-5P by oxidative decarboxylation, and NADPH is generated. The other is reversible non-oxidative phase in which phosphorylated sugars are interconverted to generate xylulose-5P, ribulose-5P, and ribose-5P. Phosphoribosyl pyrophosphate (PRPP) formed from ribose-5P is an activated compound used in the biosynthesis of histidine and purine/pyrimidine nucleotides. This pathway map also shows the Entner-Doudoroff pathway where 6-P-gluconate is dehydrated and then cleaved into pyruvate and glyceraldehyde-3P.

Pentose phosphate pathway (Pentose phosphate cycle) (module M00004, complete in this genome):
(1) beta-D-Glucose 6-phosphate => D-Glucono-1,5-lactone 6-phosphate. beta-D-Glucose 6-phosphate + NADP+ <=> D-Glucono-1,5-lactone 6-phosphate + NADPH + H+ (R02736, EC 1.1.1.363, 1.1.1.49). Catalysed by glucose-6-phosphate 1-dehydrogenase: zwf (LNP23_17540). Alternatively: beta-D-Glucose 6-phosphate + NAD+ <=> D-Glucono-1,5-lactone 6-phosphate + NADH + H+ (R10907, EC 1.1.1.363). Catalysed by glucose-6-phosphate 1-dehydrogenase: zwf.
(2) D-Glucono-1,5-lactone 6-phosphate => 6-Phospho-D-gluconate. D-Glucono-1,5-lactone 6-phosphate + H2O <=> 6-Phospho-D-gluconate (R02035, EC 3.1.1.31). Catalysed by 6-phosphogluconolactonase: pgl (LNP23_17545); 6-phosphogluconolactonase: LNP23_12820, LNP23_20340.
(3) 6-Phospho-D-gluconate => D-Ribulose 5-phosphate. 6-Phospho-D-gluconate + NADP+ <=> D-Ribulose 5-phosphate + CO2 + NADPH + H+ (R01528, EC 1.1.1.44). Catalysed by 6-phosphogluconate dehydrogenase: gndA (LNP23_17535). Alternatively: 6-Phospho-D-gluconate + NAD+ <=> D-Ribulose 5-phosphate + CO2 + NADH + H+ (R10221, EC 1.1.1.343). Catalysed by 6-phosphogluconate dehydrogenase: gndA.
(4) D-Ribulose 5-phosphate <=> D-Xylulose 5-phosphate (R01529, EC 5.1.3.1). Catalysed by ribulose-phosphate 3-epimerase: rpe (LNP23_07035).
(5) From the product of step 3: D-Ribulose 5-phosphate <=> D-Ribose 5-phosphate. D-Ribose 5-phosphate <=> D-Ribulose 5-phosphate (R01056, EC 5.3.1.6). Catalysed by ribose 5-phosphate isomerase B: rpiB (LNP23_04665).
(6) D-Ribose 5-phosphate + D-Xylulose 5-phosphate <=> Sedoheptulose 7-phosphate + D-Glyceraldehyde 3-phosphate. Sedoheptulose 7-phosphate + D-Glyceraldehyde 3-phosphate <=> D-Ribose 5-phosphate + D-Xylulose 5-phosphate (R01641, EC 2.2.1.1). Catalysed by transketolase: LNP23_00280, LNP23_00285.
(7) Sedoheptulose 7-phosphate + D-Glyceraldehyde 3-phosphate <=> D-Erythrose 4-phosphate + D-Fructose 6-phosphate (R08575, EC 2.2.1.2). Catalysed by transaldolase: fsa (LNP23_19105).
(8) D-Erythrose 4-phosphate + D-Xylulose 5-phosphate <=> D-Fructose 6-phosphate + D-Glyceraldehyde 3-phosphate. D-Fructose 6-phosphate + D-Glyceraldehyde 3-phosphate <=> D-Erythrose 4-phosphate + D-Xylulose 5-phosphate (R01067, EC 2.2.1.1). Catalysed by transketolase: LNP23_00280, LNP23_00285.
(9) D-Fructose 6-phosphate <=> alpha-D-Glucose 6-phosphate. alpha-D-Glucose 6-phosphate <=> D-Fructose 6-phosphate (R13199, EC 5.3.1.9). Catalysed by glucose-6-phosphate isomerase: pgi (LNP23_03530).
(10) alpha-D-Glucose 6-phosphate <=> beta-D-Glucose 6-phosphate (R02739, EC 5.3.1.9). Catalysed by glucose-6-phosphate isomerase: pgi.

Formaldehyde assimilation, ribulose monophosphate pathway (module M00345, partly present):
(1) D-Ribulose 5-phosphate + Formaldehyde <=> D-arabino-Hex-3-ulose 6-phosphate. Reaction R05338. No gene is listed for this step.
(2) D-arabino-Hex-3-ulose 6-phosphate <=> D-Fructose 6-phosphate. Reaction R05339. No gene is listed for this step.
(3) D-Fructose 6-phosphate => D-Fructose 1,6-bisphosphate. ATP + D-Fructose 6-phosphate <=> ADP + D-Fructose 1,6-bisphosphate (R00756, EC 2.7.1.11). Catalysed by 6-phosphofructokinase 1: pfkA (LNP23_19280).
(4) D-Fructose 1,6-bisphosphate <=> D-Glyceraldehyde 3-phosphate. D-Fructose 1,6-bisphosphate <=> Glycerone phosphate + D-Glyceraldehyde 3-phosphate (R01068, EC 4.1.2.13). Catalysed by fructose-bisphosphate aldolase, class II: fbaA (LNP23_07160).

Further reactions:
  2-Dehydro-3-deoxy-6-phospho-D-gluconate <=> D-Glyceraldehyde 3-phosphate + Pyruvate (R05605, EC 4.1.2.14). Catalysed by 2-dehydro-3-deoxyphosphogluconate aldolase / (4S)-4-hydroxy-2-oxoglutarate aldolase: LNP23_03255, LNP23_17980, LNP23_18170.
  D-Ribose 5-phosphate <=> 5-Phospho-alpha-D-ribose 1-diphosphate. ATP + D-Ribose 5-phosphate <=> AMP + 5-Phospho-alpha-D-ribose 1-diphosphate (R01049, EC 2.7.6.1). Catalysed by ribose-phosphate pyrophosphokinase: prs (LNP23_03615), LNP23_05235.
  2-Dehydro-3-deoxy-D-gluconate => 2-Dehydro-3-deoxy-6-phospho-D-gluconate. ATP + 2-Dehydro-3-deoxy-D-gluconate <=> ADP + 2-Dehydro-3-deoxy-6-phospho-D-gluconate (R01541, EC 2.7.1.45). Catalysed by 2-dehydro-3-deoxygluconokinase: LNP23_03250, LNP23_18175.
  D-Glyceraldehyde 3-phosphate => 3-Phospho-D-glycerate. D-Glyceraldehyde 3-phosphate + NADP+ + H2O <=> 3-Phospho-D-glycerate + NADPH + H+ (R01058, EC 1.2.1.9). Catalysed by glyceraldehyde-3-phosphate dehydrogenase (NADP+): LNP23_21915.
  D-Fructose 1,6-bisphosphate => D-Fructose 6-phosphate. D-Fructose 1,6-bisphosphate + H2O <=> D-Fructose 6-phosphate + Orthophosphate (R00762, EC 3.1.3.11). Catalysed by fructose-1,6-bisphosphatase I: fbp (LNP23_02775).
  alpha-D-Glucose 6-phosphate <=> beta-D-Fructose 6-phosphate (R02740, EC 5.3.1.9). Catalysed by glucose-6-phosphate isomerase: pgi.
  alpha-D-Ribose 1-phosphate <=> D-Ribose 5-phosphate (R01057, EC 5.4.2.2). Catalysed by phosphoglucomutase: LNP23_00655.
  2-Deoxy-D-ribose 5-phosphate <=> D-Glyceraldehyde 3-phosphate. 2-Deoxy-D-ribose 5-phosphate <=> D-Glyceraldehyde 3-phosphate + Acetaldehyde (R01066, EC 4.1.2.4). Catalysed by deoxyribose-phosphate aldolase: deoC (LNP23_08165).

Modules complete in this genome:
  Pentose phosphate pathway (Pentose phosphate cycle) (M00004)
  PRPP biosynthesis, ribose-5P => PRPP (M00005)
  Pentose phosphate pathway, oxidative phase, glucose-6P => ribulose-5P (M00006)
  Pentose phosphate pathway, non-oxidative phase, fructose-6P => ribose-5P (M00007)
  Galacturonate degradation, bacteria, galacturonate => pyruvate + glyceraldehyde-3P (M00631)
